A KEGG organism pathway
Organism: Tigriopus californicus (tidepool copepod) (Eukaryotes > Animals > other Arthropods > Crustaceans)
The steps and any description are KEGG's general ones. This genome's genes are matched to them by orthology.
Only part of this genome's gene assignments is listed here.

Interactions and regulation (reference wiring, genes placed by orthology):
- Cyanocobalamin/Methylcobalamin/Cobamide coenzyme binds 131877972 [CUBN].
- Cyanocobalamin/Methylcobalamin/Cobamide coenzyme binds 131884928 [MMACHC].

Genes:
- 131878639: LOW QUALITY PROTEIN: multidrug resistance-associated protein 1-like [K05665; EC 7.6.2.3]
- 131878880: ATP-binding cassette sub-family C member 2-like [K05665; EC 7.6.2.3]
- 131887288: multidrug resistance-associated protein 1-like [K05665; EC 7.6.2.3]
- 131887945: multidrug resistance-associated protein 1-like [K05665; EC 7.6.2.3]
- 131889127: multidrug resistance-associated protein 1-like [K05665; EC 7.6.2.3]
- 131893156: LOW QUALITY PROTEIN: multidrug resistance-associated protein 1-like [K05665; EC 7.6.2.3]
- 131892918: pancreatic triacylglycerol lipase [K14073; EC 3.1.1.3]
- 131881737: glutamate carboxypeptidase II (folate hydrolase 1) [K14592; EC 3.4.17.21]
- 131882087: solute carrier family 23 (nucleobase transporter), member 1 [K14611]
- 131879116: MFS transporter, PCFT/HCP family, solute carrier family 46 (folate transporter), member 1 [K14613]
- 131877972: cubilin [K14616]
- 131888118: LMBR1 domain-containing protein 1 [K14617]
- 131884928: cyanocobalamin reductase (cyanide-eliminating) / alkylcobalamin dealkylase [K14618; EC 1.16.1.6, 2.5.1.151]
- 131877074: riboflavin transporter 2 [K14620]

This pathway is Vitamin digestion and absorption - Tigriopus californicus (tidepool copepod).
KEGG pathway tcf04977
Class: Organismal Systems > Digestive system

Vitamins are a diverse and chemically unrelated group of organic substances that share a common feature of being essential for normal health and well-being. They catalyze numerous biochemical reactions. Because humans and other mammals cannot synthesize these compounds (except for some synthesis of niacin), they must obtain them from exogenous sources via intestinal absorption. Vitamins are classified based on their solubility in water or fat. Most of the water-soluble vitamins are transported across the small intestinal membrane by carrier-mediated mechanisms, but vitamin B12, cobalamin, is transported by a receptor-mediated mechanism. Intestinal absorption of fat-soluble vitamins requires all of the processes needed for fat absorption. After digestion, these vitamins and the products of pancreatic hydrolysis of triglycerides (TG) are emulsified by bile salts to form mixed micelles which are taken up by intestinal enterocytes and incorporated into chylomicrons (CM). CM are then secreted into the lymphatic system, and finally moves into the plasma.
